Organism: Brassica napus
Source: MapMan bin assignment (PLAZA 5.0)

Genes assigned to this bin (2):
- A06p15840
- C05p18160

MapMan bin: RNA processing > organelle machinery > RNA modification > C-to-U RNA editing > PPR-type RNA editing factor activities > RNA editing factor (DYW7)
Identifier: 16.11.3.3.4.32
Parent bin: RNA processing > organelle machinery > RNA modification > C-to-U RNA editing > PPR-type RNA editing factor activities
